# Flavin Biosynthesis (SMP0463621)

Organism: Bacteroides sp. D20
Category: Metabolite Pathway / Metabolic
Propagated by homology from SMP0001985

## Description
The process of flavin biosynthesis starts with GTP being metabolized by interacting with 3 molecules of water through a GTP cyclohydrolase resulting in a release of formic acid, a pyrophosphate, two hydrog ions and 2,5-diamino-6-(5-phospho-D-ribosylamino)pyrimidin-4(3H)-one or 2,5-Diamino-6-hydroxy-4-(5-phosphoribosylamino)pyrimidine. Either of these compounds interacts with a water molecule and a hydrogen ion through a fused diaminohydroxyphosphoribosylaminopyrimidine deaminase / 5-amino-6-(5-phosphoribosylamino)uracil reductase resulting in an ammonium and 5-amino-6-(5-phospho-D-ribosylamino)uracil. This compound then interacts with a hydrogen ion through a NADPH dependent fused diaminohydroxyphosphoribosylaminopyrimidine deaminase / 5-amino-6-(5-phosphoribosylamino)uracil reductase resulting in the release of a NADP and a 5-amino-6-(5-phospho-D-ribitylamino)uracil. This compound then interacts with a water molecule through a 5-amino-6-(5-phospho-D-ribitylamino)uracil phosphatase resulting in a release of a phosphate, and a 5-amino-6-(D-ribitylamino)uracil. D-ribulose 5-phosphate interacts with a3,4-dihydroxy-2-butanone 4-phosphate synthase resulting in the release of formic acid, a hydrogen ion and 1-deoxy-L-glycero-tetrulose 4-phosphate. A 5-amino-6-(D-ribitylamino)uracil and 1-deoxy-L-glycero-tetrulose 4-phosphate interact through a 6,7-dimethyl-8-ribityllumazine synthase resulting in the release of 2 water molecules, a phosphate, a hydrogen ion and a 6,7-dimethyl-8-(1-D-ribityl)lumazine. The latter compound then interacts with a hydrogen ion through a riboflavin synthase resulting in the release of a riboflavin and a 5-amino-6-(d-ribitylamino)uracil. The riboflavin is then phosphorylated through an ATP dependent riboflavin kinase resulting in the release of a ADP, a hydrogen ion and a FLAVIN MONONUCLEOTIDE. The flavin mononucleotide interad with a hydrogen ion and an ATP through the riboflavin kinase resulting in the release of a pyrophosphate and Flavin Adenine dinucleotide. This compound is then exported into the periplasm through a FMN/FAD exporter.

## Reactions among these elements
1. Guanosine triphosphate + 3 Water => Formic acid + Pyrophosphate + 2 Hydrogen Ion + 2,5-Diamino-6-(5'-phosphoribosylamino)-4-pyrimidineone; catalyst: GTP cyclohydrolase I
2. Guanosine triphosphate + Water => 2,5-Diamino-6-hydroxy-4-(5-phosphoribosylamino)pyrimidine + Hydrogen Ion + Formic acid + Pyrophosphate; catalyst: GTP cyclohydrolase I

## Proteins
GTP cyclohydrolase I; Riboflavin biosynthesis protein ribD; Uncharacterized protein

## Genes in the diagram
HMPREF0969_00523, folE, ribD, HMPREF0969_03292, ribE, ribF, ribB

## Compounds and other labels in the diagram
1-Deoxy-L-glycero-tetrulose 4-phosphate; 2,5-Diamino-6-(5'-phosphoribosylamino)-4-pyrimidineone; 2,5-Diamino-6-hydroxy-4-(5-phosphoribosylamino)pyrimidine; 3,4-Dihydroxy-2-butanone-4-P; 4Fe-4S; 5-Amino-6-(5'-phosphoribitylamino)uracil; 5-Amino-6-(5'-phosphoribosylamino)uracil; 5-Amino-6-ribitylamino uracil; 6,7-Dimethyl-8-(1-D-ribityl)lumazine; Adenosine diphosphate; Adenosine triphosphate; Ammonium; D-Ribulose 5-phosphate; FAD; Flavin Mononucleotide; Formic acid; Guanosine triphosphate; Hydrogen Ion; Magnesium; NADP; NADPH; Phosphate; Protein; Pyrophosphate; Riboflavin; Riboflavin biosynthesis protein RibF; Riboflavin reduced; Siroheme; Water